Pathway: Sphingolipid metabolism - Symphalangus syndactylus (siamang)
KEGG pathway ssyn00600
Organism: Symphalangus syndactylus (siamang) (Eukaryotes > Animals > Mammals > Primates)
Genes are placed on KEGG's reference pathway by orthology. The organism may not use every step.
Class: Metabolism > Lipid metabolism

Sphingosine biosynthesis (module M00099, complete in this genome):
Step 1: Palmitoyl-CoA => 3-Dehydrosphinganine. Palmitoyl-CoA + L-Serine <=> 3-Dehydrosphinganine + CoA + CO2 (R01281, EC 2.3.1.50). Catalysed by serine palmitoyltransferase: SPTLC3 (129474567), SPTLC1 (129479210), 129479212, SPTLC2 (129487607).
Step 2: 3-Dehydrosphinganine => Sphinganine. Sphinganine + NADP+ <=> 3-Dehydrosphinganine + NADPH + H+ (R02978, EC 1.1.1.102). Catalysed by 3-dehydrosphinganine reductase: KDSR (129492159).
Step 3: Sphinganine => Dihydroceramide. Acyl-CoA + Sphinganine <=> CoA + Dihydroceramide (R06517, EC 2.3.1.291, 2.3.1.297, 2.3.1.298, 2.3.1.299). Catalysed by sphingoid base N-stearoyltransferase: CERS1 (129459234); sphingoid base N-palmitoyltransferase: CERS6 (129489392), CERS5 (129491091); very-long-chain ceramide synthase: CERS4 (129460011), CERS2 (134734255); very-long-chain ceramide synthase / ultra-long-chain ceramide synthase: CERS3 (129481997).
Step 4: Dihydroceramide => N-Acylsphingosine. Dihydroceramide + 2 Ferrocytochrome b5 + Oxygen + 2 H+ <=> N-Acylsphingosine + 2 Ferricytochrome b5 + 2 H2O (R06519, EC 1.14.19.17). Catalysed by sphingolipid 4-desaturase/C4-monooxygenase: DEGS1 (129458157), DEGS2 (129487450).
Step 5: N-Acylsphingosine => Sphingosine. N-Acylsphingosine + H2O <=> Fatty acid + Sphingosine (R01494, EC 3.5.1.23). Catalysed by alkaline ceramidase: ACER1 (129460450), ACER2 (129490349); acid ceramidase: ASAH1 (129486674); neutral ceramidase: 129480061.

Lactosylceramide biosynthesis (module M00066, complete in this genome):
Step 1: N-Acylsphingosine => Glucosylceramide. UDP-glucose + N-Acylsphingosine <=> UDP + Glucosylceramide (R01497, EC 2.4.1.80). Catalysed by ceramide glucosyltransferase: UGCG (129479025).
Step 2: Glucosylceramide => Lactosylceramide. Glucosylceramide + UDP-alpha-D-galactose <=> Lactosylceramide + UDP (R03354, EC 2.4.1.274). Catalysed by beta-1,4-galactosyltransferase 6: B4GALT6 (129458905); beta-1,4-galactosyltransferase 5: B4GALT5 (129474159).

Sphingosine degradation (module M00100, complete in this genome):
Step 1: Sphingosine => Sphingosine 1-phosphate. Sphingosine + ATP <=> Sphingosine 1-phosphate + ADP (R01926, EC 2.7.1.91). Catalysed by sphingosine kinase: SPHK2 (129459275), SPHK1 (129462280).
Step 2: Sphingosine 1-phosphate => Ethanolamine phosphate. Sphingosine 1-phosphate <=> Ethanolamine phosphate + Hexadecenal (R06516, EC 4.1.2.27). Catalysed by sphinganine-1-phosphate aldolase: SGPL1 (129480617).

Sulfoglycolipids biosynthesis, ceramide/1-alkyl-2-acylglycerol => sulfatide/seminolipid (module M00067, complete in this genome):
Step 1: N-Acylsphingosine => Galactosylceramide. UDP-alpha-D-galactose + N-Acylsphingosine <=> UDP + Galactosylceramide (R01500, EC 2.4.1.47). Catalysed by ceramide galactosyltransferase: UGT8 (129480696).
Step 2: Galactosylceramide => Sulfatide. 3'-Phosphoadenylyl sulfate + Galactosylceramide <=> Adenosine 3',5'-bisphosphate + Sulfatide (R04017, EC 2.8.2.11). Catalysed by galactosylceramide sulfotransferase: GAL3ST1 (129467336).
Step 3: New starting compound: 1-Alkyl-2-acylglycerol => Galactosyl-1-alkyl-2-acylglycerol. 1-Alkyl-2-acylglycerol + UDP-alpha-D-galactose <=> Galactosyl-1-alkyl-2-acylglycerol + UDP (R10804, EC 2.4.1.47). Catalysed by ceramide galactosyltransferase: UGT8.
Step 4: Galactosyl-1-alkyl-2-acylglycerol => Seminolipid. 3'-Phosphoadenylyl sulfate + Galactosyl-1-alkyl-2-acylglycerol <=> Adenosine 3',5'-bisphosphate + Seminolipid (R10805, EC 2.8.2.11). Catalysed by galactosylceramide sulfotransferase: GAL3ST1.

Further reactions:
- Dihydroceramide => Sphinganine. Dihydroceramide + H2O <=> Fatty acid + Sphinganine (R06518, EC 3.5.1.23). Catalysed by dihydroceramidase: ACER3 (129484651); acid ceramidase: ASAH1; neutral ceramidase: 129480061.
- Sphinganine => Sphinganine 1-phosphate. ATP + Sphinganine <=> ADP + Sphinganine 1-phosphate (R02976, EC 2.7.1.91). Catalysed by sphingosine kinase: SPHK2, SPHK1.
- Sphinganine 1-phosphate => Ethanolamine phosphate. Sphinganine 1-phosphate <=> Ethanolamine phosphate + Hexadecanal (R02464, EC 4.1.2.27). Catalysed by sphinganine-1-phosphate aldolase: SGPL1.
- Sphinganine 1-phosphate => Sphinganine. Sphinganine 1-phosphate + H2O <=> Sphinganine + Orthophosphate (R06520, EC 3.1.3.4). Catalysed by phospholipid phosphatase: PLPP3 (129458194), 129458423, PLPP2 (129465480), PLPP1 (129468086), 129481732, 129483134, 129490470; sphingosine-1-phosphate phosphatase 1: SGPP1 (129487781); sphingosine-1-phosphate phosphotase 2: SGPP2 (129488496).
- Phytoceramide => Phytosphingosine. Phytoceramide + H2O <=> Fatty acid + Phytosphingosine (R06528, EC 3.5.1.23). Catalysed by acid ceramidase: ASAH1; neutral ceramidase: 129480061.
- N-Acylsphingosine => Ceramide 1-phosphate. ATP + N-Acylsphingosine <=> ADP + Ceramide 1-phosphate (R01495, EC 2.7.1.138). Catalysed by ceramide kinase: CERK (129467904).
- Ceramide 1-phosphate => N-Acylsphingosine. Ceramide 1-phosphate + H2O <=> N-Acylsphingosine + Orthophosphate (R06522, EC 3.1.3.4). Catalysed by phospholipid phosphatase: PLPP3, 129458423, PLPP2, PLPP1, 129481732, 129483134, 129490470; sphingosine-1-phosphate phosphatase 1: SGPP1; sphingosine-1-phosphate phosphotase 2: SGPP2.
- Galactosylceramide => N-Acylsphingosine. Galactosylceramide + H2O <=> D-Galactose + N-Acylsphingosine (R03617, EC 3.2.1.46). Catalysed by galactosylceramidase: GALC (129487564).
- Sphingomyelin => N-Acylsphingosine. Sphingomyelin + H2O <=> N-Acylsphingosine + Choline phosphate (R02541, EC 3.1.4.12). Catalysed by sphingomyelin phosphodiesterase: SMPD1 (129484475); sphingomyelin phosphodiesterase 2: SMPD2 (129471878); sphingomyelin phosphodiesterase 3: SMPD3 (129493268); sphingomyelin phosphodiesterase 4: 129471892, 129472065; ectonucleotide pyrophosphatase/phosphodiesterase family member 7: ENPP7 (129462149).
- N-Acylsphingosine <=> Sphingomyelin. N-Acylsphingosine + Phosphatidylcholine <=> Sphingomyelin + 1,2-Diacyl-sn-glycerol (R08969, EC 2.7.8.27). Catalysed by sphingomyelin synthase / ceramide phosphoethanolamine synthase / phosphatidylethanolamine phospholipase C: SGMS1 (129480493), SGMS2 (129492016).
- N-Acylsphingosine => Ceramide phosphoethanolamine. Phosphatidylethanolamine + N-Acylsphingosine <=> Ceramide phosphoethanolamine + 1,2-Diacyl-sn-glycerol (R13541, EC 2.7.8.48). Catalysed by sphingomyelin synthase / ceramide phosphoethanolamine synthase / phosphatidylethanolamine phospholipase C: SGMS1, SGMS2; ceramide phosphoethanolamine synthase / phosphatidylethanolamine phospholipase C: SAMD8 (129480986).
- Digalactosylceramide => Galactosylceramide. Digalactosylceramide + H2O <=> Galactosylceramide + D-Galactose (R04019, EC 3.2.1.22). Catalysed by alpha-galactosidase: GLA (129476406).
- Sulfatide => Galactosylceramide. Sulfatide + H2O <=> Galactosylceramide + Sulfate (R04856, EC 3.1.6.8). Catalysed by arylsulfatase A: ARSA (129467227).
- Digalactosylceramide => Digalactosylceramide sulfate. 3'-Phosphoadenylyl sulfate + Digalactosylceramide <=> Adenosine 3',5'-bisphosphate + Digalactosylceramide sulfate (R05105, EC 2.8.2.11). Catalysed by galactosylceramide sulfotransferase: GAL3ST1.
- Sphingosine => N-Acylsphingosine. Acyl-CoA + Sphingosine <=> CoA + N-Acylsphingosine (R01496, EC 2.3.1.291, 2.3.1.297, 2.3.1.298, 2.3.1.299). Catalysed by sphingoid base N-stearoyltransferase: CERS1; sphingoid base N-palmitoyltransferase: CERS6, CERS5; very-long-chain ceramide synthase: CERS4, CERS2; very-long-chain ceramide synthase / ultra-long-chain ceramide synthase: CERS3.
- Sphingosine => Psychosine. UDP-alpha-D-galactose + Sphingosine <=> UDP + Psychosine (R01928, EC 2.4.1.47). Catalysed by ceramide galactosyltransferase: UGT8.
- Psychosine => Sphingosine. Psychosine + H2O <=> D-Galactose + Sphingosine (R13179, EC 3.2.1.46). Catalysed by galactosylceramidase: GALC.
- Glucosylceramide => N-Acylsphingosine. Glucosylceramide + H2O <=> D-Glucose + N-Acylsphingosine (R01498, EC 3.2.1.45). Catalysed by glucosylceramidase: 134733917; non-lysosomal glucosylceramidase: GBA2 (129490180).
- Lactosylceramide => Glucosylceramide. Lactosylceramide + H2O <=> Glucosylceramide + D-Galactose (R03355, EC 3.2.1.23). Catalysed by beta-galactosidase: GLB1 (129485337).
- Lactosylceramide => Lactosylceramide sulfate. 3'-Phosphoadenylyl sulfate + Lactosylceramide <=> Adenosine 3',5'-bisphosphate + Lactosylceramide sulfate (R12960, EC 2.8.2.11). Catalysed by galactosylceramide sulfotransferase: GAL3ST1.
- Lactosylceramide sulfate => Lactosylceramide. Lactosylceramide sulfate + H2O <=> Lactosylceramide + Sulfate (R12961, EC 3.1.6.8). Catalysed by arylsulfatase A: ARSA.
- Lactosylceramide sulfate => Gangliotriaosylceramide-II3 sulfate. UDP-N-acetyl-D-galactosamine + Lactosylceramide sulfate <=> UDP + Gangliotriaosylceramide-II3 sulfate (R12962, EC 2.4.1.92). Catalysed by (N-Acetylneuraminyl)-galactosylglucosylceramide N-acetylgalactosaminyltransferase: B4GALNT1 (129465668).
- Gangliotriaosylceramide-II3 sulfate => Lactosylceramide sulfate. Gangliotriaosylceramide-II3 sulfate + H2O <=> Lactosylceramide sulfate + N-Acetyl-D-galactosamine (R12963, EC 3.2.1.52). Catalysed by hexosaminidase: HEXB (129468403), HEXA (129482302).
- Sphingosine 1-phosphate => Sphingosine. Sphingosine 1-phosphate + H2O <=> Sphingosine + Orthophosphate (R06521, EC 3.1.3.4). Catalysed by phospholipid phosphatase: PLPP3, 129458423, PLPP2, PLPP1, 129481732, 129483134, 129490470; sphingosine-1-phosphate phosphatase 1: SGPP1; sphingosine-1-phosphate phosphotase 2: SGPP2.
- GM4 => Galactosylceramide. Galactosylceramide + N-Acetylneuraminate <=> GM4 + H2O (R04018, EC 3.2.1.18). Catalysed by sialidase-1: NEU1 (129473426); sialidase-2/3/4: NEU3 (129484627), NEU2 (129487277), NEU4 (129488691).
- Globoside => alpha-D-Galactosyl-(1->4)-beta-D-galactosyl-(1->4)-beta-D-glucosyl-(1<->1)-ceramide. alpha-D-Galactosyl-(1->4)-beta-D-galactosyl-(1->4)-beta-D-glucosyl-(1<->1)-ceramide + N-Acetyl-D-galactosamine <=> Globoside + H2O (R04184, EC 3.2.1.52). Catalysed by hexosaminidase: HEXB, HEXA.
- alpha-D-Galactosyl-(1->4)-beta-D-galactosyl-(1->4)-beta-D-glucosyl-(1<->1)-ceramide => Lactosylceramide. alpha-D-Galactosyl-(1->4)-beta-D-galactosyl-(1->4)-beta-D-glucosyl-(1<->1)-ceramide + H2O <=> D-Galactose + Lactosylceramide (R03618, EC 3.2.1.22). Catalysed by alpha-galactosidase: GLA.
- D-Galactosyl-N-acetyl-D-galactosaminyl-(N-acetylneuraminyl)-D-galactosyl-D-glucosylceramide => N-Acetyl-D-galactosaminyl-(N-acetylneuraminyl)-D-galactosyl-D-glucosylceramide. D-Galactosyl-N-acetyl-D-galactosaminyl-(N-acetylneuraminyl)-D-galactosyl-D-glucosylceramide + H2O <=> N-Acetyl-D-galactosaminyl-(N-acetylneuraminyl)-D-galactosyl-D-glucosylceramide + D-Galactose (R04633, EC 3.2.1.23). Catalysed by beta-galactosidase: GLB1.
- N-Acetyl-D-galactosaminyl-(N-acetylneuraminyl)-D-galactosyl-D-glucosylceramide => GM3. N-Acetyl-D-galactosaminyl-(N-acetylneuraminyl)-D-galactosyl-D-glucosylceramide + H2O <=> GM3 + N-Acetyl-D-galactosamine (R04586, EC 3.2.1.52). Catalysed by hexosaminidase: HEXB, HEXA.
- GM3 => Lactosylceramide. Lactosylceramide + N-Acetylneuraminate <=> GM3 + H2O (R03491, EC 3.2.1.18). Catalysed by sialidase-1: NEU1; sialidase-2/3/4: NEU3, NEU2, NEU4.
- GA1 => GA2. GA1 + H2O <=> GA2 + D-Galactose (R05112, EC 3.2.1.23). Catalysed by beta-galactosidase: GLB1.
- GA2 => Lactosylceramide. GA2 + H2O <=> Lactosylceramide + N-Acetyl-D-galactosamine (R03492, EC 3.2.1.52). Catalysed by hexosaminidase: HEXB, HEXA.
- D-Glucosylsphingosine => Sphingosine. D-Glucosylsphingosine + H2O <=> D-Glucose + Sphingosine (R13178, EC 3.2.1.45). Catalysed by glucosylceramidase: 134733917; non-lysosomal glucosylceramidase: GBA2.

Other genes on the map:
- PSAPL1 (129464698): saposin [K12382]
- PSAP (129480624): saposin [K12382]
- GM2A (129486143): ganglioside GM2 activator [K12383]
- 134734888: ganglioside GM2 activator [K12383]

Modules complete in this genome:
- Lactosylceramide biosynthesis (M00066)
- Sphingosine biosynthesis (M00099)
- Sphingosine degradation (M00100)
- Sulfoglycolipids biosynthesis, ceramide/1-alkyl-2-acylglycerol => sulfatide/seminolipid (M00067)
- Ceramide biosynthesis (M00094)
